Glycine biosynthesis in Nonomuraea rubra

Class: Amino-acid biosynthesis. Proteins placed by automatic annotation (unreviewed entries).

Sub-pathway: glycine from L-serine
Step 1 of 1: glycine hydroxymethyltransferase (EC 2.1.2.1). Genes: glyA (HD593_002902, A0A7X0NRB5), glyA (HD593_009770, A0A7X0P499), glyA (HD593_012205, A0A7X0P8K5)
  (6R)-5,10-methylene-5,6,7,8-tetrahydrofolate + glycine + H2O = (6S)-5,6,7,8-tetrahydrofolate + L-serine [RHEA:15481]
